Organism: Lentilactobacillus kisonensis DSM 19906 = JCM 15041. Proteins placed by automatic annotation (unreviewed entries).

Sub-pathway: XMP from xanthine
Step 1 of 1: xanthine phosphoribosyltransferase (EC 2.4.2.22). Genes: xpt (FC98_GL002630, A0A0R1NXA4)
  XMP + diphosphate = xanthine + 5-phospho-alpha-D-ribose 1-diphosphate [RHEA:10800]

Pathway: XMP biosynthesis via salvage pathway (purine metabolism) in Lentilactobacillus kisonensis DSM 19906 = JCM 15041.
